Organism: Utricularia gibba
Source: MapMan bin assignment (PLAZA 5.0)

Genes assigned to this bin (1):
- unitig_0.g335

MapMan bin: RNA processing > pre-mRNA splicing > U12-type-intron-specific minor spliceosome > U11 small nuclear ribonucleoprotein particle (snRNP) > protein factor (U11-59K)
Identifier: 16.2.4.1.3
Parent bin: RNA processing > pre-mRNA splicing > U12-type-intron-specific minor spliceosome > U11 small nuclear ribonucleoprotein particle (snRNP)
